Organism: Lonicera japonica
Source: MapMan bin assignment (PLAZA 5.0)

Genes assigned to this bin (13):
Lj2C255T5, Lj6C773G7, Lj1C1249T2, Lj2C1030T14, Lj3C1026T14, Lj8C16T7, Lj4C798T7, Lj1C1005T7, Lj9C598T4, Lj8A134G78, Lj1A793G47, Lj4C22T9, Lj1C894T13

MapMan bin: Protein homeostasis > protein quality control > Hsp90 chaperone system > chaperone (Hsp90)
Identifier: 19.1.6.1
Parent bin: Protein homeostasis > protein quality control > Hsp90 chaperone system
